One subsystem of Gut microbiome atlas model msp_0365, a genome-scale metabolic model of unclassified Lachnospiraceae (metagenomic species pangenome msp_0365): 7 reactions.
The model file names no subsystems; reactions are grouped by the subsystem or pathway that their identifiers have in BiGG, VMH, KEGG or MetaCyc, so a group may be only a fragment of its pathway.

1. rxn03644, EC 5.-.-.-
   D-arabino-6-Phospho-hex-3-ulose <=> D-fructose-6-phosphate  (cytosol)

2. ATP:D-fructose-6-phosphate 1-phosphotransferase, EC 2.7.1.11
   ATP + D-fructose-6-phosphate => ADP + D-fructose-1,6-bisphosphate  (cytosol)

3. D-Fructose-1,6-bisphosphate 1-phosphohydrolase, EC 3.1.3.11
   H2O + D-fructose-1,6-bisphosphate => Phosphate + H+ + D-fructose-6-phosphate  (cytosol)

4. D-Fructose-1,6-bisphosphate D-glyceraldehyde-3-phosphate-lyase, EC 4.1.2.13
   D-fructose-1,6-bisphosphate <=> Glycerone-phosphate + Glyceraldehyde3-phosphate  (cytosol)

5. rxn07849, EC 1.2.99.5
   H2O + Formylmethanofuran <=> Formate + Methanofuran  (cytosol)

6. rxn11858, EC 4.1.3.-
   H2O + Acetyl-CoA + 2-Oxoadipate => CoA + H+ + (R)-(homo)2citrate  (cytosol)

7. rxn11859, EC 4.1.3.-
   H2O + Acetyl-CoA + 2-Oxopimelate => CoA + H+ + (R)-(homo)3citrate  (cytosol)

Subsystem: Methane metabolism